Dafachronic acid biosynthesis in Platysternon megacephalum

Class: Steroid hormone biosynthesis. Proteins placed by automatic annotation (unreviewed entries).

Member: cholesterol 7-desaturase (EC 1.14.19.21). Genes: DR999_PMT18030 (A0A4D9DTY5)
  cholesterol + NADH + O2 + H(+) = 7-dehydrocholesterol + NAD(+) + 2 H2O [RHEA:51644]
  cholesterol + NADPH + O2 + H(+) = 7-dehydrocholesterol + NADP(+) + 2 H2O [RHEA:45024]
